# Vesicle trafficking > multi-pathway trafficking regulation > clathrin coated vesicle (CCV) machinery > AP-1 trans-Golgi network cargo adaptor complex > large subunit beta (AP1/2B)

Organism: Marchantia polymorpha
Source: MapMan bin assignment (MapMan store resource 538)

Genes assigned to this bin (1):
- mapoly0002s0295

Identifier: 22.5.1.2.2
Parent bin: Vesicle trafficking > multi-pathway trafficking regulation > clathrin coated vesicle (CCV) machinery > AP-1 trans-Golgi network cargo adaptor complex
